UMP biosynthesis via salvage pathway in Shouchella clausii KSM-K16

Class: Pyrimidine metabolism. Proteins placed by automatic annotation (unreviewed entries).

Sub-pathway: UMP from uridine
Step 1 of 1: uridine/cytidine kinase (EC 2.7.1.48). Genes: udk (ABC1598, Q5WHM2)
  cytidine + ATP = CMP + ADP + H(+) [RHEA:24674]
  uridine + ATP = UMP + ADP + H(+) [RHEA:16825]
